Organism: Lentzea aerocolonigenes. Proteins placed by automatic annotation (unreviewed entries).

Sub-pathway: L-seryl-tRNA(Sec) from L-serine and tRNA(Sec)
Step 1 of 1: serine--tRNA ligase (EC 6.1.1.11). Genes: serS (UK23_07920, A0A0F0H6K6)
  tRNA(Sec) + L-serine + ATP = L-seryl-tRNA(Sec) + AMP + diphosphate + H(+) [RHEA:42580]
  tRNA(Ser) + L-serine + ATP = L-seryl-tRNA(Ser) + AMP + diphosphate + H(+) [RHEA:12292]

Pathway: selenocysteinyl-tRNA(Sec) biosynthesis (aminoacyl-trna biosynthesis) in Lentzea aerocolonigenes.
